EFNA3
Organism: Macaca mulatta

Ligands in cell-cell communication lists:
- EPHA1: listed by ConnectomeDB2025; inferred from the human pair; PMID 22568954
- EPHA10: listed by ConnectomeDB2025; inferred from the human pair; PMID 15777695
- EPHA2: listed by ConnectomeDB2025; inferred from the human pair; PMID 15777695, 22568954
- EPHA3: listed by ConnectomeDB2025; inferred from the human pair; PMID 22568954
- EPHA4: listed by ConnectomeDB2025; inferred from the human pair; PMID 22568954
- EPHA5: listed by ConnectomeDB2025; inferred from the human pair; PMID 22568954
- EPHA6: listed by ConnectomeDB2025; inferred from the human pair; PMID 22568954
- EPHA7: listed by ConnectomeDB2025; inferred from the human pair; PMID 22568954
- EPHA8: listed by ConnectomeDB2025; inferred from the human pair; PMID 22568954
- EPHB1: listed by ConnectomeDB2025; inferred from the human pair; PMID 22568954
- EPHB2: listed by ConnectomeDB2025; inferred from the human pair; PMID 22568954
- EPHB3: listed by ConnectomeDB2025; inferred from the human pair; PMID 22568954
- EPHB4: listed by ConnectomeDB2025; inferred from the human pair; PMID 22568954
- EPHB6: listed by ConnectomeDB2025; inferred from the human pair; PMID 22568954